Organism: Polynucleobacter tropicus. Proteins placed by automatic annotation (unreviewed entries).

Sub-pathway: 2-oxobutanoate from L-threonine
Step 1 of 1: threonine ammonia-lyase (EC 4.3.1.19). Genes: ilvA (DCO17_09455, A0A6M9PSQ2)
  L-threonine = 2-oxobutanoate + NH4(+) [RHEA:22108]

Sub-pathway: L-isoleucine from 2-oxobutanoate
Step 1 of 4: acetolactate synthase (EC 2.2.1.6). Genes: DCO17_04705 (A0A6M9PQE3), DCO17_04710 (A0A6M9Q0T7)
  2 pyruvate + H(+) = (2S)-2-acetolactate + CO2 [RHEA:25249]
Step 2 of 4: ketol-acid reductoisomerase (NADP(+)) (EC 1.1.1.86); ketol-acid reductoisomerase [NAD(P)(+)] (EC 1.1.1.383). Genes: ilvC (DCO17_04715, A0A6M9Q362)
  (2R)-2,3-dihydroxy-3-methylbutanoate + NADP(+) = (2S)-2-acetolactate + NADPH + H(+) [RHEA:22068]
  (2R,3R)-2,3-dihydroxy-3-methylpentanoate + NADP(+) = (S)-2-ethyl-2-hydroxy-3-oxobutanoate + NADPH + H(+) [RHEA:13493]
Step 3 of 4: dihydroxy-acid dehydratase (EC 4.2.1.9). Genes: ilvD (DCO17_04005, A0A6M9PW32)
  (2R)-2,3-dihydroxy-3-methylbutanoate = 3-methyl-2-oxobutanoate + H2O [RHEA:24809]
  (2R,3R)-2,3-dihydroxy-3-methylpentanoate = (S)-3-methyl-2-oxopentanoate + H2O [RHEA:27694]
Step 4 of 4: branched-chain-amino-acid transaminase (EC 2.6.1.42). Genes: ilvE (DCO17_09080, A0A6M9Q523)
  L-leucine + 2-oxoglutarate = 4-methyl-2-oxopentanoate + L-glutamate [RHEA:18321]
  L-valine + 2-oxoglutarate = 3-methyl-2-oxobutanoate + L-glutamate [RHEA:24813]
  L-isoleucine + 2-oxoglutarate = (S)-3-methyl-2-oxopentanoate + L-glutamate [RHEA:24801]

Pathway: L-isoleucine biosynthesis (amino-acid biosynthesis) in Polynucleobacter tropicus.
